Organism: Coriobacterium glomerans PW2, genome GCF_000195315.1 (Actinomycetota); 2 of 12 orthologous groups of one pathway present.

- MenH, 2-succinyl-6-hydroxy-2,4-cyclohexadiene-1-carboxylate synthase (COG0596; EC 4.2.99.20): CORGL_RS02350 (WP_013708319.1, 260 aa)
- MtnN, Futalosine hydrolase (COG0775; EC 3.2.2.26): CORGL_RS07985 (WP_013709396.1, 269 aa)
Not found in this genome: MenF (COG1169), MenD (COG1165), MenC (COG1441), MenE/FadK (COG0318), MenB (COG0447), FadM (COG0824), MenA (COG1575), MqnA (COG1427), Add (COG1816), MqnD (COG2107)

Pathway or system: Menaquinone biosynthesis.
